Organism: Mus musculus (translated from human by orthology)
Modification: phosphorylation
Evidence: text mining, prediction, high-throughput screens or automatic expansion of pathway diagrams; not curated as such by hand; the effect may be indirect

Proteins and sites reported downstream:
Itpr1: Tyr353 [REACH, Sparser; PMID 28598420]

Upstream protein: Tespa1
Protein name: Protein TESPA1